# RNA degradation - Flavobacterium indicum
KEGG pathway fin03018
Organism: Flavobacterium indicum (Prokaryotes > Bacteria > Bacteroidota > Flavobacterium)
The steps and any description are KEGG's general ones. This genome's genes are matched to them by orthology.
Class: Genetic Information Processing > Folding, sorting and degradation

The correct processing, quality control and turnover of cellular RNA molecules are critical to many aspects in the expression of genetic information. In eukaryotes, two major pathways of mRNA decay exist and both pathways are initiated by poly(A) shortening of the mRNA. In the 5' to 3' pathway, this is followed by decapping which then permits the 5' to 3' exonucleolytic degradation of transcripts. In the 3' to 5' pathway, the exosome, a large multisubunit complex, plays a key role. The exosome exists in archaeal cells, too. In bacteria, endoribonuclease E, a key enzyme involved in RNA decay and processing, organizes a protein complex called degradosome. RNase E or R interacts with the phosphate-dependent exoribonuclease polynucleotide phosphorylase, DEAD-box helicases, and additional factors in the RNA-degrading complex.

## Genes
* eno (KQS_02955): Phosphopyruvate hydratase [K01689; EC 4.2.1.11]
* pnp (KQS_11365): Polyribonucleotide nucleotidyltransferase [K00962; EC 2.7.7.8]
* KQS_08635: Probable ATP-dependent RNA helicase, DEAD/DEAH box family [K11927; EC 5.6.2.7]
* rhlE (KQS_09960): Putative ATP-dependent RNA helicase RhlE [K11927; EC 5.6.2.7]
* rnr (KQS_00005): Ribonuclease R [K12573; EC 3.1.13.1]
* KQS_03740: Probable ATP-dependent RNA helicase, DEAD/DEAH box family [K05592; EC 5.6.2.7]
* recQ1 (KQS_03560): ATP-dependent DNA helicase RecQ1 [K03654; EC 5.6.2.4]
* recQ2 (KQS_07485): ATP-dependent DNA helicase RecQ2 [K03654; EC 5.6.2.4]
* rho (KQS_07365): Transcription termination factor Rho [K03628]
* KQS_10130: Probable HD superfamily hydrolase [K18682; EC 3.1.-.-]
* pfkA (KQS_06655): 6-phosphofructokinase [K00850; EC 2.7.1.11]
* dnaK (KQS_08650): Chaperone protein DnaK [K04043]
* groL (KQS_11240): 60 kDa chaperonin GroEL [K04077; EC 5.6.1.7]
* ppk (KQS_06600): Polyphosphate kinase [K00937; EC 2.7.4.1]
* cca (KQS_04820): tRNA nucleotidyltransferase [K00970; EC 2.7.7.19]
